Organism: Calocera cornea HHB12733. Proteins placed by automatic annotation (unreviewed entries).

Sub-pathway: glutathione from L-cysteine and L-glutamate
Step 1 of 2: glutamate--cysteine ligase (EC 6.3.2.2). Genes: CALCODRAFT_441971 (A0A165D6N7), CALCODRAFT_475416 (A0A165DIB6)
  L-cysteine + L-glutamate + ATP = gamma-L-glutamyl-L-cysteine + ADP + phosphate + H(+) [RHEA:13285]
Step 2 of 2: glutathione synthase (EC 6.3.2.3). Genes: CALCODRAFT_492702 (A0A165IB72)
  gamma-L-glutamyl-L-cysteine + glycine + ATP = glutathione + ADP + phosphate + H(+) [RHEA:13557]

Pathway: glutathione biosynthesis (sulfur metabolism) in Calocera cornea HHB12733.
